Peptidoglycan biosynthesis in Krokinobacter sp. (strain 4H-3-7-5)
Subsystem of Path2Models BMID000000140497, a genome-scale metabolic model of Krokinobacter sp. (strain 4H-3-7-5). It holds 14 reactions and 19 genes.
The model assigns no subsystems; reactions are grouped by the KEGG pathway of their KEGG reaction, so a group may be only a fragment of its pathway. Arrows are two-way because the pipeline did not curate directions.

1. UDP-N-acetylmuramoyl-L-alanyl-D-glutamyl-meso-2,6-diaminoheptanedioate:D-alanyl-D-alanine ligase(ADP-forming), EC 6.3.2.10, 6.3.2.15
   H(+) + UDP-N-acetylmuramoyl-L-alanyl-D-glutamyl-6-carboxy-L-lysyl-D-alanyl-D-alanine + ADP + phosphate <-> UDP-N-acetylmuramoyl-L-alanyl-D-gamma-glutamyl-meso-2,6-diaminoheptanedioate(4-) + ATP + D-alanyl-D-alanine  (intracellular)
   Genes: Krodi_0581 or MetaCyc_GHAF_590_MONOMER
   KEGG R04617

2. D-alanine:D-alanine ligase (ADP-forming), EC 6.3.2.4
   H(+) + D-alanyl-D-alanine + ADP + phosphate <-> 2 D-alanine zwitterion + ATP  (intracellular)
   Genes: Krodi_1966 or MetaCyc_GHAF_2000_MONOMER
   KEGG R01150

3. UDP-N-acetylmuramoyl-L-alanyl-D-glutamyl-L-lysine:alanyl-D-alanine ligase (ADP-forming), EC 6.3.2.10
   H(+) + ADP + UDP-N-acetyl-alpha-D-muramoyl-L-alanyl-gamma-D-glutamyl-L-lysyl-D-alanyl-D-alanine + phosphate <-> ATP + D-alanyl-D-alanine + UDP-N-acetylmuramoyl-L-alanyl-D-gamma-glutamyl-L-lysine(3-)  (intracellular)
   Genes: Krodi_0581
   KEGG R04573

4. UDP-N-acetylmuramoyl-L-alanyl-D-glutamate:(L)-meso-2,6-diaminoheptanedioate gamma-ligase (ADP-forming), EC 6.3.2.13
   H(+) + UDP-N-acetylmuramoyl-L-alanyl-D-gamma-glutamyl-meso-2,6-diaminoheptanedioate(4-) + ADP + phosphate <-> ATP + meso-2,6-diaminopimelic acid dizwitterion + UDP-N-acetylmuramoyl-L-alanyl-D-glutamate(4-)  (intracellular)
   Genes: Krodi_1887 or MetaCyc_GHAF_1917_MONOMER
   KEGG R02788

5. UDP-N-acetylmuramoyl-L-alanine:D-glutamate ligase(ADP-forming), EC 6.3.2.9
   H(+) + ADP + phosphate + UDP-N-acetylmuramoyl-L-alanyl-D-glutamate(4-) <-> UDP-N-acetylmuramoyl-L-alaninate(3-) + ATP + D-glutamate  (intracellular)
   Genes: Krodi_1889 or MetaCyc_GHAF_1919_MONOMER
   KEGG R02783

6. UDP-N-acetylmuramate:L-alanine ligase (ADP-forming), EC 6.3.2.8
   H(+) + UDP-N-acetylmuramoyl-L-alaninate(3-) + ADP + phosphate <-> ATP + L-alanine zwitterion + UDP-N-acetyl-alpha-D-muramate  (intracellular)
   Genes: Krodi_1892 or MetaCyc_GHAF_1922_MONOMER
   KEGG R03193

7. UDP-N-acetylmuramate:NADP+ oxidoreductase, EC 1.1.1.158
   H(+) + NADH(2-) + UDP-N-acetyl-3-O-(1-carboxylatovinyl)-alpha-D-glucosamine <-> UDP-N-acetyl-alpha-D-muramate + NAD(+)  (intracellular)
   Genes: Krodi_1787
   KEGG R03191

8. UDP-N-acetylmuramate:NADP+ oxidoreductase, EC 1.1.1.158
   H(+) + UDP-N-acetyl-3-O-(1-carboxylatovinyl)-alpha-D-glucosamine + NADPH <-> NADP(+) + UDP-N-acetyl-alpha-D-muramate  (intracellular)
   Genes: Krodi_1787 or MetaCyc_GHAF_1817_MONOMER
   KEGG R03192

9. undecaprenyl-diphosphate phosphohydrolase, EC 3.6.1.27
   H2O + Undecaprenyl diphosphate <-> H(+) + ditrans,octacis-undecaprenyl phosphate + phosphate  (intracellular)
   Genes: Krodi_1260
   KEGG R05627

10. UDPMurAc(oyl-L-Ala-D-gamma-Glu-L-Lys-D-Ala-D-Ala):undecaprenyl-phosphate phospho-N-acetylmuramoyl-pentapeptide-transferase, EC 2.7.8.13
   undecaprenyldiphosphonato-N-acetylmuramoyl-L-alanyl-D-gamma-glutamyl-L-lysyl-D-alanyl-D-alanine + UMP(2-) <-> UDP-N-acetyl-alpha-D-muramoyl-L-alanyl-gamma-D-glutamyl-L-lysyl-D-alanyl-D-alanine + ditrans,octacis-undecaprenyl phosphate  (intracellular)
   Genes: Krodi_1888
   KEGG R05629

11. UDP-N-acetylmuramoyl-L-alanyl-gamma-D-glutamyl-meso-2,6-diaminopimeloyl-D-alanyl-D-alanine:undecaprenyl-phosphate phospho-N-acetylmuramoyl-pentapeptide-transferase, EC 2.7.8.13
   UDP-N-acetylmuramoyl-L-alanyl-D-glutamyl-6-carboxy-L-lysyl-D-alanyl-D-alanine + ditrans,octacis-undecaprenyl phosphate <-> N-acetylmuramoyl-L-alanyl-D-glutamyl-meso-2,6-diaminopimelyl-D-alanyl-D-alanine-diphosphoundecaprenol + UMP(2-)  (intracellular)
   Genes: Krodi_1888 or MetaCyc_GHAF_1918_MONOMER
   KEGG R05630

12. UDP-N-acetyl-D-glucosamine:undecaprenyl-diphospho-N-acetylmuramoyl-L-alanyl-gamma-D-glutamyl-meso-2,6-diaminopimeloyl-D-alanyl-D-alanine 4-beta-N-acetylglucosaminlytransferase, EC 2.4.1.227
   H(+) + N-acetylmuramoyl-L-alanyl-D-glutamyl-meso-2,6-diaminopimelyl-D-alanyl-D-alanine-diphosphoundecaprenyl-N-acetylglucosamine + UDP <-> N-acetylmuramoyl-L-alanyl-D-glutamyl-meso-2,6-diaminopimelyl-D-alanyl-D-alanine-diphosphoundecaprenol + UDP-N-acetyl-alpha-D-glucosamine(2-)  (intracellular)
   Genes: Krodi_1891 or MetaCyc_GHAF_1921_MONOMER
   KEGG R05032, R06174

13. Phosphoenolpyruvate:UDP-N-acetyl-D-glucosamine 1-carboxyvinyl-transferase, EC 2.5.1.7
   UDP-N-acetyl-alpha-D-glucosamine(2-) + phosphoenolpyruvate <-> UDP-N-acetyl-3-O-(1-carboxylatovinyl)-alpha-D-glucosamine + phosphate  (intracellular)
   Genes: Krodi_2147 or MetaCyc_GHAF_2189_MONOMER
   KEGG R00660

14. UDP-N-acetyl-D-glucosamine:N-acetyl-alpha-D-muramyl(oyl-L-Ala-gamma-D-Glu-L-Lys-D-Ala-D-Ala)-diphosphoundecaprenol 4-beta-N-acetylglucosaminlytransferase, EC 2.4.1.227
   H(+) + undecaprenyldiphosphonato-N-acetyl-(N-acetylglucosaminyl)muramoyl-L-alanyl-gamma-D-glutamyl-L-lysyl-D-alanyl-D-alanine + UDP <-> undecaprenyldiphosphonato-N-acetylmuramoyl-L-alanyl-D-gamma-glutamyl-L-lysyl-D-alanyl-D-alanine + UDP-N-acetyl-alpha-D-glucosamine(2-)  (intracellular)
   Genes: Krodi_1891 or MetaCyc_GHAF_1921_MONOMER
   KEGG R05662, R06173